Organism: Kocuria turfanensis. Proteins placed by automatic annotation (unreviewed entries).

Sub-pathway: N(2)-acetyl-L-ornithine from L-glutamate
Step 1 of 4: amino-acid N-acetyltransferase (EC 2.3.1.1); glutamate N-acetyltransferase (EC 2.3.1.35). Genes: argJ (KTU01_09250, A0A512IAS5)
  L-glutamate + acetyl-CoA = N-acetyl-L-glutamate + CoA + H(+) [RHEA:24292]
  N(2)-acetyl-L-ornithine + L-glutamate = N-acetyl-L-glutamate + L-ornithine [RHEA:15349]
Step 2 of 4: acetylglutamate kinase (EC 2.7.2.8). Genes: argB (KTU01_09260, A0A512IAS7)
  N-acetyl-L-glutamate + ATP = N-acetyl-L-glutamyl 5-phosphate + ADP [RHEA:14629]
Step 3 of 4: N-acetyl-gamma-glutamyl-phosphate reductase (EC 1.2.1.38). Genes: argC (KTU01_09240, A0A512IAS8)
  N-acetyl-L-glutamate 5-semialdehyde + phosphate + NADP(+) = N-acetyl-L-glutamyl 5-phosphate + NADPH + H(+) [RHEA:21588]

Sub-pathway: carbamoyl phosphate from bicarbonate
Step 1 of 1: carbamoyl-phosphate synthase (glutamine-hydrolyzing) (EC 6.3.5.5). Genes: carA (KTU01_16140, A0A512ICS2)
  hydrogencarbonate + L-glutamine + 2 ATP + H2O = carbamoyl phosphate + L-glutamate + 2 ADP + phosphate + 2 H(+) [RHEA:18633]
  L-glutamine + H2O = L-glutamate + NH4(+) [RHEA:15889]
Step 1 of 1: carbamoyl-phosphate synthase (glutamine-hydrolyzing) (EC 6.3.5.5); carbamoyl-phosphate synthase (ammonia) (EC 6.3.4.16). Genes: carB (KTU01_16150, A0A512ICS8)
  hydrogencarbonate + L-glutamine + 2 ATP + H2O = carbamoyl phosphate + L-glutamate + 2 ADP + phosphate + 2 H(+) [RHEA:18633]
  hydrogencarbonate + NH4(+) + 2 ATP = carbamoyl phosphate + 2 ADP + phosphate + 2 H(+) [RHEA:18029]

Sub-pathway: L-arginine from L-ornithine and carbamoyl phosphate
Step 2 of 3: argininosuccinate synthase (EC 6.3.4.5). Genes: argG (KTU01_09340, A0A512IAT8)
  L-citrulline + L-aspartate + ATP = 2-(N(omega)-L-arginino)succinate + AMP + diphosphate + H(+) [RHEA:10932]
Step 3 of 3: argininosuccinate lyase (EC 4.3.2.1). Genes: argH (KTU01_09350, A0A512IAT3)
  2-(N(omega)-L-arginino)succinate = fumarate + L-arginine [RHEA:24020]

Not placed at a step:
Other members. Genes: argR (KTU01_09290, A0A512IAU5)

Pathway: L-arginine biosynthesis (amino-acid biosynthesis) in Kocuria turfanensis.
